Thiamine biosynthesis in Venatoribacter cucullus ASxL5

Genome GCF_016132445.1 (Gammaproteobacteria); 7 of 11 orthologous groups present.

- ThiC, 4-amino-2-methyl-5-hydroxymethylpyrimidine (HMP) synthase ThiC (COG0422; EC 4.1.99.17): GJQ55_RS08445 (WP_275944418.1, 627 aa)
- ThiD, Hydroxymethylpyrimidine/phosphomethylpyrimidine kinase (COG0351; EC 2.7.1.49;EC 2.7.4.7): GJQ55_RS08425 (WP_228344535.1, 509 aa)
- ThiS, Sulfur carrier protein ThiS (COG2104): GJQ55_RS08435 (WP_228344538.1, 74 aa)
- ThiE, Thiamine monophosphate synthase (COG0352; EC 2.5.1.3): GJQ55_RS08425 (WP_228344535.1, 509 aa)
- ThiI, Adenylyl- and sulfurtransferase ThiI (COG0301; EC 2.8.1.4): GJQ55_RS06775 (WP_228344222.1, 488 aa)
- ThiG, Thiazole synthase ThiGH, ThiG subunit (COG2022; EC 2.8.1.10): GJQ55_RS08430 (WP_228344536.1, 273 aa)
- ThiL, Thiamine monophosphate kinase (COG0611; EC 2.7.4.16): GJQ55_RS01650 (WP_228345776.1, 316 aa)
Not found in this genome: ThiH (COG1060), ThiM (COG2145), ThiN (COG1564), ThiR (COG1992)
